Organism: Rattus norvegicus (translated from human by orthology)

Regulation collected from pathway and interaction resources:
Creb1 (Cyclic AMP-responsive element-binding protein 1) activates [this gene product] [SPIKE; PMID 20864035]
E2f4 regulates transcription of [this gene product] [HTRIdb, PAZAR, ReMap, DoRothEA confidence B; PMID 17531812]
Binding partners, no direction known: A0A0G2K4X8 [HINT, HuRI, IntAct; PMID 33961781, 32296183]

Target: A0A8I6A9E5
Identifier: A0A8I6A9E5